Pathway: Quorum sensing - Sulfurifustis variabilis
KEGG pathway sva02024
Organism: Sulfurifustis variabilis (Prokaryotes > Bacteria > other Gammaproteobacteria > Sulfurifustis)
The steps and any description are KEGG's general ones. This genome's genes are matched to them by orthology.
Class: Cellular Processes > Cellular community - prokaryotes

[Interactions and regulation (reference wiring, genes placed by orthology)]
SVA_2308 [glrK] activates SVA_2306 [glrR] by phosphorylation.
SVA_2193 [qseB] induces expression of SVA_3050 [flhC].
SVA_1337 [ACSL]/SVA_2196 [ACSL]/SVA_3854 [ACSL] is linked to SVA_1974 [rpfC] via cis-11-Methyl-2-dodecenoic acid.
SVA_1975 [rpfF] is linked to SVA_1974 [rpfC] via cis-11-Methyl-2-dodecenoic acid.

[Genes]
SVA_1081: phospho-2-dehydro-3-deoxyheptonate aldolase [K01626; EC 2.5.1.54]
SVA_3424: anthranilate synthase subunit I [K01657; EC 4.1.3.27]
SVA_3423: anthranilate synthase subunit II [K01658; EC 4.1.3.27]
SVA_1337: AMP-dependent synthetase and ligase [K01897; EC 6.2.1.3]
SVA_2196: long-chain acyl-CoA synthetase [K01897; EC 6.2.1.3]
SVA_3854: AMP-dependent synthetase [K01897; EC 6.2.1.3]
SVA_0271: branched-chain amino acid ABC transporter ATP-binding protein [K01995]
SVA_0323: ABC transporter ATP-binding protein [K01995]
SVA_1251: ABC transporter [K01995]
SVA_0272: amino acid ABC transporter ATPase [K01996]
SVA_0322: branched-chain amino acid ABC transporter [K01996]
SVA_1250: amino acid ABC transporter ATPase [K01996]
SVA_0269: branched-chain amino acid transporter permease subunit LivH [K01997]
SVA_0325: branched-chain amino acid ABC transporter permease [K01997]
SVA_1253: branched-chain amino acid ABC transporter permease [K01997]
SVA_0270: ABC transporter permease [K01998]
SVA_0324: branched-chain amino acid ABC transporter permease [K01998]
SVA_1252: ABC transporter permease [K01998]
SVA_0274: ABC transporter [K01999]
SVA_0326: amino acid ABC transporter substrate-binding protein [K01999]
SVA_1254: branched-chain amino acid ABC transporter substrate-binding protein [K01999]
SVA_1316: ABC transporter ATP-binding protein [K02031, K02032]
SVA_1314: peptide ABC transporter permease [K02033]
SVA_1315: peptide ABC transporter permease [K02034]
SVA_1313: peptide ABC transporter substrate-binding protein [K02035]
SVA_3050: flagellar transcriptional activator FlhC [K02402]
SVA_0704: preprotein translocase subunit SecA [K03070; EC 7.4.2.8]
SVA_0420: preprotein translocase subunit SecB [K03071]
SVA_3372: preprotein translocase subunit SecE [K03073]
SVA_2420: preprotein translocase subunit SecG [K03075]
SVA_2088: signal recognition particle protein [K03106; EC 3.6.5.4]
SVA_0483: fused signal recognition particle receptor [K03110]
SVA_2113: preprotein translocase subunit YajC [K03210]
SVA_3911: YidC/Oxa1 family membrane protein insertase [K03217]
SVA_1928: host factor-I protein [K03666]
SVA_0317: phenazine biosynthesis protein PhzF [K06998; EC 5.3.3.17]
SVA_2598: phenazine biosynthesis protein [K06998; EC 5.3.3.17]
SVA_2193: two-component system, OmpR family, response regulator QseB [K07666]
SVA_2308: histidine kinase [K07711; EC 2.7.13.3]
SVA_2306: two-component system, NtrC family, response regulator GlrR [K07715]
SVA_1974: histidine kinase [K10715; EC 2.7.13.3]
SVA_3625: Crp\/Fnr family transcriptional regulator [K10914]
SVA_3657: hypothetical protein [K10914]
SVA_2108: diaminohydroxyphosphoribosylaminopyrimidine deaminase [K11752; EC 3.5.4.26, 1.1.1.193]
SVA_1975: DSF synthase [K13816]
SVA_1276: serine protease [K14645; EC 3.4.21.-]
SVA_1807: RND transporter [K18139]
SVA_1982: hypothetical protein [K20276]
SVA_3517: signal peptide protein [K20276]
